Peptidoglycan biosynthesis in Salinispira pacifica

Class: Cell wall biogenesis. Proteins placed by automatic annotation (unreviewed entries).

Member: D-alanine--D-alanine ligase (EC 6.3.2.4). Genes: ddl (L21SP2_1595, V5WGM7)
  2 D-alanine + ATP = D-alanyl-D-alanine + ADP + phosphate + H(+) [RHEA:11224]
Member: UDP-N-acetylmuramate dehydrogenase (EC 1.3.1.98). Genes: murB (L21SP2_0778, V5WEZ1)
  UDP-N-acetyl-alpha-D-muramate + NADP(+) = UDP-N-acetyl-3-O-(1-carboxyvinyl)-alpha-D-glucosamine + NADPH + H(+) [RHEA:12248]
Member: glutamate racemase (EC 5.1.1.3). Genes: murI (L21SP2_1889, V5WHF1)
  L-glutamate = D-glutamate [RHEA:12813]
Member: UDP-N-acetylmuramoyl-L-alanine--D-glutamate ligase (EC 6.3.2.9). Genes: murD (L21SP2_1606, V5WIK2)
  UDP-N-acetyl-alpha-D-muramoyl-L-alanine + D-glutamate + ATP = UDP-N-acetyl-alpha-D-muramoyl-L-alanyl-D-glutamate + ADP + phosphate + H(+) [RHEA:16429]
Member: UDP-N-acetylglucosamine 1-carboxyvinyltransferase (EC 2.5.1.7). Genes: murA (L21SP2_0071, V5WCM3)
  phosphoenolpyruvate + UDP-N-acetyl-alpha-D-glucosamine = UDP-N-acetyl-3-O-(1-carboxyvinyl)-alpha-D-glucosamine + phosphate [RHEA:18681]
Member: UDP-N-acetylmuramate--L-alanine ligase (EC 6.3.2.8). Genes: L21SP2_2722 (V5WKK7)
  UDP-N-acetyl-alpha-D-muramate + L-alanine + ATP = UDP-N-acetyl-alpha-D-muramoyl-L-alanine + ADP + phosphate + H(+) [RHEA:23372]
Member: peptidoglycan glycosyltransferase (EC 2.4.99.28). Genes: rodA (L21SP2_1779, V5WJ10)
  [GlcNAc-(1->4)-Mur2Ac(oyl-L-Ala-gamma-D-Glu-L-Lys-D-Ala-D-Ala)](n)-di-trans,octa-cis-undecaprenyl diphosphate + beta-D-GlcNAc-(1->4)-Mur2Ac(oyl-L-Ala-gamma-D-Glu-L-Lys-D-Ala-D-Ala)-di-trans,octa-cis-undecaprenyl diphosphate = [GlcNAc-(1->4)-Mur2Ac(oyl-L-Ala-gamma-D-Glu-L-Lys-D-Ala-D-Ala)](n+1)-di-trans,octa-cis-undecaprenyl diphosphate + di-trans,octa-cis-undecaprenyl diphosphate + H(+) [RHEA:23708]
Member: UDP-N-acetylmuramoyl-tripeptide--D-alanyl-D-alanine ligase (EC 6.3.2.10). Genes: murF (L21SP2_1157, V5WG24)
  D-alanyl-D-alanine + UDP-N-acetyl-alpha-D-muramoyl-L-alanyl-gamma-D-glutamyl-meso-2,6-diaminopimelate + ATP = UDP-N-acetyl-alpha-D-muramoyl-L-alanyl-gamma-D-glutamyl-meso-2,6-diaminopimeloyl-D-alanyl-D-alanine + ADP + phosphate + H(+) [RHEA:28374]
Member: phospho-N-acetylmuramoyl-pentapeptide-transferase (EC 2.7.8.13). Genes: mraY (L21SP2_1158, V5WHC7)
  UDP-N-acetyl-alpha-D-muramoyl-L-alanyl-gamma-D-glutamyl-meso-2,6-diaminopimeloyl-D-alanyl-D-alanine + di-trans,octa-cis-undecaprenyl phosphate = di-trans,octa-cis-undecaprenyl diphospho-N-acetyl-alpha-D-muramoyl-L-alanyl-D-glutamyl-meso-2,6-diaminopimeloyl-D-alanyl-D-alanine + UMP [RHEA:28386]
Member: undecaprenyldiphospho-muramoylpentapeptide beta-N-acetylglucosaminyltransferase (EC 2.4.1.227). Genes: murG (L21SP2_0918, V5WEU1)
  di-trans,octa-cis-undecaprenyl diphospho-N-acetyl-alpha-D-muramoyl-L-alanyl-D-glutamyl-meso-2,6-diaminopimeloyl-D-alanyl-D-alanine + UDP-N-acetyl-alpha-D-glucosamine = di-trans,octa-cis-undecaprenyl diphospho-[N-acetyl-alpha-D-glucosaminyl-(1->4)]-N-acetyl-alpha-D-muramoyl-L-alanyl-D-glutamyl-meso-2,6-diaminopimeloyl-D-alanyl-D-alanine + UDP + H(+) [RHEA:31227]
Other members. Genes: murE (L21SP2_1596, V5WGR4)
